One subsystem of EMBL GEMs Shewanella algae MARS 14, a genome-scale metabolic model of Shewanella algae MARS 14: 21 reactions and 18 genes.
The model file names no subsystems; reactions are grouped by the subsystem or pathway that their identifiers have in BiGG, VMH, KEGG or MetaCyc, so a group may be only a fragment of its pathway.

- H2O + (S)-3-Hydroxyisobutyryl-CoA => Coenzyme A + H+ + 3-Hydroxy-2-methylpropanoate in the cytosol. 3-hydroxyisobutyryl-CoA hydrolase (EC 3.1.2.4), no gene assigned.
- Nicotinamide adenine dinucleotide + 3-Hydroxy-2-methylpropanoate => H+ + Nicotinamide adenine dinucleotide - reduced + (S)-Methylmalonate semialdehyde in the cytosol. 3-hydroxyisobutyrate dehydrogenase (EC 1.1.1.35), encoded by WP_028780345.1.
- O2 + 2 Isobutyryl-CoA => 2 H2O + 2 2-Methylprop-2-enoyl-CoA in the cytosol. Acyl CoA dehydrogenase  isobutyryl CoA (EC 1.3.99.2), encoded by caiA.
- (R)-2,3-Dihydroxy-3-methylbutanoate => 3-Methyl-2-oxobutanoate + H2O in the cytosol. Dihydroxy-acid dehydratase (2,3-dihydroxy-3-methylbutanoate) (EC 4.2.1.9), encoded by E1N14_RS14425 or WP_044735367.1.
- 3-Methyl-2-oxobutanoate + Acetyl-CoA + H2O => 3-Carboxy-3-hydroxy-4-methylpentanoate + Coenzyme A + H+ in the cytosol. 2-isopropylmalate synthase (EC 2.3.3.13), encoded by WP_044733534.1.
- 2-Isopropylmaleate + H2O <=> 3-Carboxy-3-hydroxy-4-methylpentanoate in the cytosol. 2-isopropylmalate hydratase (EC 4.2.1.33), encoded by WP_044733536.1 and WP_044733537.1.
- H2O + Nicotinamide adenine dinucleotide + L-Valine <=> 3-Methyl-2-oxobutanoate + H+ + Nicotinamide adenine dinucleotide - reduced + Ammonium in the cytosol. Valine dehydrogenase (EC 1.4.1.23, 1.4.1.9), encoded by E1N14_RS12370.
- 2-Oxoglutarate + L-Valine <=> 3-Methyl-2-oxobutanoate + L-Glutamate in the cytosol. Valine transaminase (EC 2.6.1.6), encoded by WP_044733509.1.
- 3-Methyl-2-oxobutanoate + L-Alanine => Pyruvate + L-Valine in the cytosol. Valine-pyruvate aminotransferase (EC 2.6.1.66), encoded by WP_044734877.1.
- 2-Oxobutanoate + H+ + Pyruvate => (S)-2-Aceto-2-hydroxybutanoate + CO2 in the cytosol. 2-aceto-2-hydroxybutanoate synthase (EC 2.2.1.6), encoded by (ilvM and WP_044735368.1) or (WP_037473968.1 and WP_044734342.1).
- (S)-2-Aceto-2-hydroxybutanoate + H+ + Nicotinamide adenine dinucleotide phosphate - reduced <=> (R)-2,3-Dihydroxy-3-methylpentanoate + Nicotinamide adenine dinucleotide phosphate in the cytosol. Ketol-acid reductoisomerase (2-Acetolactate) (EC 1.1.1.86), encoded by WP_044735369.1.
- (R)-2,3-Dihydroxy-3-methylpentanoate => (S)-3-Methyl-2-oxopentanoate + H2O in the cytosol. Dihydroxy-acid dehydratase (2,3-dihydroxy-3-methylpentanoate) (EC 4.2.1.9), encoded by E1N14_RS14425 or WP_044735367.1.
- 2-Oxoglutarate + L-Isoleucine <=> (S)-3-Methyl-2-oxopentanoate + L-Glutamate in the cytosol. Isoleucine transaminase (EC 2.6.1.42), encoded by WP_044733509.1.
- 2-Oxoglutarate + L-Leucine <=> 4-Methyl-2-oxopentanoate + L-Glutamate in the cytosol. Leucine transaminase (EC 2.6.1.67), encoded by WP_044733509.1.
- H2O + L-Leucine + Nicotinamide adenine dinucleotide <=> 4-Methyl-2-oxopentanoate + H+ + Nicotinamide adenine dinucleotide - reduced + Ammonium in the cytosol. L leucine dehydrogenase (EC 1.4.1.9), encoded by E1N14_RS12370.
- H+ + 2 Pyruvate => (S)-2-Acetolactate + CO2 in the cytosol. Acetolactate synthase (EC 2.2.1.6), encoded by (ilvM and WP_044735368.1) or (WP_037473968.1 and WP_044734342.1).
- (R)-2,3-Dihydroxy-3-methylbutanoate + Nicotinamide adenine dinucleotide phosphate <=> (S)-2-Acetolactate + H+ + Nicotinamide adenine dinucleotide phosphate - reduced in the cytosol. Ketol-acid reductoisomerase (2,3-dihydroxy-3-methylbutanoate) (EC 1.1.1.86), encoded by WP_044735369.1.
- 3-Carboxy-2-hydroxy-4-methylpentanoate + Nicotinamide adenine dinucleotide => 3-Carboxy-4-methyl-2-oxopentanoate + H+ + Nicotinamide adenine dinucleotide - reduced in the cytosol. 3-isopropylmalate dehydrogenase (EC 1.1.1.85), encoded by leuB.
- 3-Carboxy-4-methyl-2-oxopentanoate + H+ => 4-Methyl-2-oxopentanoate + CO2 in the cytosol. 2-Oxo-4-methyl-3-carboxypentanoate decarboxylation (EC 1.1.1.85), encoded by leuB (can also be spontaneous).
- 3-Carboxy-2-hydroxy-4-methylpentanoate <=> 2-Isopropylmaleate + H2O in the cytosol. 3-isopropylmalate dehydratase (EC 4.2.1.33), encoded by WP_044733536.1 and WP_044733537.1.
- L-Threonine => 2-Oxobutanoate + Ammonium in the cytosol. L-threonine deaminase (EC 4.3.1.19), encoded by WP_025888736.1 or WP_044735366.1.

Subsystem: Valine, leucine, and isoleucine metabolism